Pentose phosphate pathway in Thermus filiformis ATCC 43280
Subsystem of EMBL GEMs Thermus filiformis ATCC 43280, a genome-scale metabolic model of Thermus filiformis ATCC 43280. It holds 8 reactions and 8 genes.
The model file names no subsystems; reactions are grouped by the subsystem or pathway that their identifiers have in BiGG, VMH, KEGG or MetaCyc, so a group may be only a fragment of its pathway.

1. Ribose-5-phosphate isomerase (RPI), EC 5.3.1.6
   Alpha-D-Ribose 5-phosphate <=> D-Ribulose 5-phosphate  (cytosol)
   Genes: WP_038064083.1

2. Ribulose 5-phosphate 3-epimerase (RPE), EC 5.1.3.1
   D-Ribulose 5-phosphate <=> D-Xylulose 5-phosphate  (cytosol)
   Genes: WP_038063239.1

3. Transketolase (TKT1), EC 2.2.1.1
   Alpha-D-Ribose 5-phosphate + D-Xylulose 5-phosphate <=> Glyceraldehyde 3-phosphate + Sedoheptulose 7-phosphate  (cytosol)
   Genes: WP_038060461.1

4. Transaldolase (TALA), EC 2.2.1.2
   Glyceraldehyde 3-phosphate + Sedoheptulose 7-phosphate <=> D-Erythrose 4-phosphate + D-Fructose 6-phosphate  (cytosol)
   Genes: WP_038065575.1

5. Sedoheptulose 1,7-bisphosphate D-glyceraldehyde-3-phosphate-lyase (FBA3), EC 4.1.2.13
   Sedoheptulose 1,7-bisphosphate <=> Dihydroxyacetone phosphate + D-Erythrose 4-phosphate  (cytosol)
   Genes: WP_038062698.1 or WP_038065952.1

6. Transketolase (TKT2), EC 2.2.1.1
   D-Erythrose 4-phosphate + D-Xylulose 5-phosphate <=> D-Fructose 6-phosphate + Glyceraldehyde 3-phosphate  (cytosol)
   Genes: WP_038060461.1

7. Phosphofructokinase (s7p) (PFK_3), EC 2.7.1.11
   ATP + Sedoheptulose 7-phosphate => ADP + H+ + Sedoheptulose 1,7-bisphosphate  (cytosol)
   Genes: WP_038062826.1

8. Sedoheptulose-bisphosphatase (SBP), EC 3.1.3.37
   H2O + Sedoheptulose 1,7-bisphosphate => Phosphate + Sedoheptulose 7-phosphate  (cytosol)
   Genes: WP_038064005.1